Peptidoglycan recycling in [Actinobacillus] rossii

Class: Cell wall biogenesis. Proteins placed by automatic annotation (unreviewed entries).

Member: anhydro-N-acetylmuramic acid kinase (EC 2.7.1.170). Genes: anmK (NCTC10801_00390, A0A380TP47)
  1,6-anhydro-N-acetyl-beta-muramate + ATP + H2O = N-acetyl-D-muramate 6-phosphate + ADP + H(+) [RHEA:24952]
Member: N-acetylmuramic acid 6-phosphate etherase (EC 4.2.1.126). Genes: murQ (NCTC10801_00391, A0A380TM65)
  N-acetyl-D-muramate 6-phosphate + H2O = N-acetyl-D-glucosamine 6-phosphate + (R)-lactate [RHEA:26410]
Member: UDP-N-acetylmuramate L-alanyl-gamma-D-glutamyl-meso-2,6-diaminoheptanedioate ligase (EC 6.3.2.45). Genes: mpl (NCTC10801_01376, A0A380TTY5)
  UDP-N-acetyl-alpha-D-muramate + L-alanyl-gamma-D-glutamyl-meso-2,6-diaminopimelate + ATP = UDP-N-acetyl-alpha-D-muramoyl-L-alanyl-gamma-D-glutamyl-meso-2,6-diaminopimelate + ADP + phosphate + H(+) [RHEA:29563]
Other members. Genes: nagZ (NCTC10801_00416, A0A380TMD1)
